Chorismate biosynthesis in Nitrosomonas cryotolerans ATCC 49181

Class: Metabolic intermediate biosynthesis. Proteins placed by automatic annotation (unreviewed entries).

Sub-pathway: chorismate from D-erythrose 4-phosphate and phosphoenolpyruvate
Step 2 of 7: 3-dehydroquinate synthase (EC 4.2.3.4); shikimate kinase (EC 2.7.1.71). Genes: aroK (SAMN02743940_1735, A0A1N6IDL7)
  7-phospho-2-dehydro-3-deoxy-D-arabino-heptonate = 3-dehydroquinate + phosphate [RHEA:21968]
  shikimate + ATP = 3-phosphoshikimate + ADP + H(+) [RHEA:13121]
Step 3 of 7: 3-dehydroquinate dehydratase (EC 4.2.1.10). Genes: aroQ (SAMN02743940_1687, A0A1N6IB50)
  3-dehydroquinate = 3-dehydroshikimate + H2O [RHEA:21096]
Step 4 of 7: shikimate dehydrogenase (NADP(+)) (EC 1.1.1.25). Genes: aroE (SAMN02743940_0750, A0A1N6GKN2), SAMN02743940_2711 (A0A1N6JLG9)
  shikimate + NADP(+) = 3-dehydroshikimate + NADPH + H(+) [RHEA:17737]
Step 6 of 7: 3-phosphoshikimate 1-carboxyvinyltransferase (EC 2.5.1.19). Genes: aroA (SAMN02743940_0923, A0A1N6GXW4)
  3-phosphoshikimate + phosphoenolpyruvate = 5-O-(1-carboxyvinyl)-3-phosphoshikimate + phosphate [RHEA:21256]
Step 7 of 7: chorismate synthase (EC 4.2.3.5). Genes: aroC (SAMN02743940_2309, A0A1N6J4I3)
  5-O-(1-carboxyvinyl)-3-phosphoshikimate = chorismate + phosphate [RHEA:21020]
